A KEGG organism pathway
Organism: Streptomyces yunnanensis (Prokaryotes > Bacteria > Actinomycetota > Streptomyces)
Genes are placed on KEGG's reference pathway by orthology. The organism may not use every step.

[Reactions]
- L-Tyrosine <=> 3-(4-Hydroxyphenyl)pyruvate. L-Tyrosine + 2-Oxoglutarate <=> 3-(4-Hydroxyphenyl)pyruvate + L-Glutamate (R00734, EC 2.6.1.1, 2.6.1.9). Catalysed by aspartate aminotransferase: MOV08_23605; histidinol-phosphate aminotransferase: hisC (MOV08_20890), MOV08_30115, cobC (MOV08_30935).
- Prephenate => 3-(4-Hydroxyphenyl)pyruvate. Prephenate + NAD+ <=> 3-(4-Hydroxyphenyl)pyruvate + CO2 + NADH + H+ (R01728, EC 1.3.1.12). Catalysed by prephenate dehydrogenase: MOV08_31530, MOV08_40275.

Name of this pathway: Novobiocin biosynthesis - Streptomyces yunnanensis
KEGG pathway syun00401
Class: Metabolism > Biosynthesis of other secondary metabolites
